# A6I1G5
Organism: Rattus norvegicus (translated from human by orthology)
Evidence: text mining, prediction, high-throughput screens or automatic expansion of pathway diagrams; not curated as such by hand
Identifier: A6I1G5

Text-mined or predicted regulation:
1. A6HC66 regulates transcription of A6I1G5 [HTRIdb, PAZAR, DoRothEA confidence D; PMID 19828020]
2. Transcription factors without a cited paper, each regulates transcription of A6I1G5: A0A8I5ZMQ8, A6IHU9, Fos, Foxa1, Gata2, Hnf4a, Mitf, Tal1, Tfap2c [PAZAR, DoRothEA confidence D]; Bmal1 [ReMap, DoRothEA confidence D]; Gata3 [ARACNe-GTEx, PAZAR, DoRothEA confidence D]